Galactose metabolism in Yoonia maricola

Class: Carbohydrate metabolism. Proteins placed by automatic annotation (unreviewed entries).

Member: UDP-glucose 4-epimerase (EC 5.1.3.2). Genes: BC777_3658 (A0A2M8W100)
  UDP-alpha-D-glucose = UDP-alpha-D-galactose [RHEA:22168]
